Organism: Phyllostachys edulis
Source: MapMan bin assignment (PLAZA 5.0)

Genes assigned to this bin (8):
PH02Gene27708, PH02Gene01424, PH02Gene20035, PH02Gene12149, PH02Gene18418, PH02Gene04321, PH02Gene50756, PH02Gene35017

MapMan bin: Cell cycle organisation > cytokinesis > cell-plate formation > SNARE cell-plate vesicle fusion complex > Qc-SNARE component SYP71
Identifier: 13.4.2.3.3
Parent bin: Cell cycle organisation > cytokinesis > cell-plate formation > SNARE cell-plate vesicle fusion complex
